Pathway: Steroid degradation - Salegentibacter mishustinae
KEGG pathway smis00984
Organism: Salegentibacter mishustinae (Prokaryotes > Bacteria > Bacteroidota > Salegentibacter)
The steps and any description are KEGG's general ones. This genome's genes are matched to them by orthology.
Class: Metabolism > Xenobiotics biodegradation and metabolism

Reactions
  3-[(3aS,4S,5R,7aS)-5-Hydroxy-7a-methyl-1-oxooctahydro-1H-inden-4-yl]-3-oxopropanoyl-CoA => Acetyl-CoA + (3aS,4S,5R,7aS)-5-Hydroxy-7a-methyl-1-oxooctahydro-1H-indene-4-carboxyl-CoA. 3-[(3aS,4S,5R,7aS)-5-Hydroxy-7a-methyl-1-oxooctahydro-1H-inden-4-yl]-3-oxopropanoyl-CoA + CoA <=> (3aS,4S,5R,7aS)-5-Hydroxy-7a-methyl-1-oxooctahydro-1H-indene-4-carboxyl-CoA + Acetyl-CoA (R13479, EC 2.3.1.16). Catalysed by acetyl-CoA acyltransferase: LDL76_11715.
  9-Carboxy-6-methyl-3,7-dioxononanoyl-CoA => Acetyl-CoA + 7-Carboxy-4-methyl-5-oxoheptanoyl-CoA. 9-Carboxy-6-methyl-3,7-dioxononanoyl-CoA + CoA <=> 7-Carboxy-4-methyl-5-oxoheptanoyl-CoA + Acetyl-CoA (R13483, EC 2.3.1.16). Catalysed by acetyl-CoA acyltransferase: LDL76_11715.
  3,24-Dioxocholest-4-en-26-oyl-CoA => Propanoyl-CoA + 3-Oxochol-4-en-24-oyl-CoA. 3,24-Dioxocholest-4-en-26-oyl-CoA + CoA <=> 3-Oxochol-4-en-24-oyl-CoA + Propanoyl-CoA (R13467, EC 2.3.1.16). Catalysed by acetyl-CoA acyltransferase: LDL76_11715.
  3,22-Dioxochol-4-en-24-oyl-CoA => Acetyl-CoA + 3-Oxopregnene-20-carboxyl-CoA. 3,22-Dioxochol-4-en-24-oyl-CoA + CoA <=> 3-Oxopregnene-20-carboxyl-CoA + Acetyl-CoA (R13471, EC 2.3.1.16). Catalysed by acetyl-CoA acyltransferase: LDL76_11715.
